Organism: Treponema brennaborense DSM 12168. Proteins placed by automatic annotation (unreviewed entries).

Member: tRNA uracil 4-sulfurtransferase (EC 2.8.1.4). Genes: thiI (Trebr_0971, F4LJL2)
  [ThiI sulfur-carrier protein]-S-sulfanyl-L-cysteine + a uridine in tRNA + 2 reduced [2Fe-2S]-[ferredoxin] + ATP + H(+) = [ThiI sulfur-carrier protein]-L-cysteine + a 4-thiouridine in tRNA + 2 oxidized [2Fe-2S]-[ferredoxin] + AMP + diphosphate [RHEA:24176]
  [ThiS sulfur-carrier protein]-C-terminal Gly-Gly-AMP + S-sulfanyl-L-cysteinyl-[cysteine desulfurase] + AH2 = [ThiS sulfur-carrier protein]-C-terminal-Gly-aminoethanethioate + L-cysteinyl-[cysteine desulfurase] + A + AMP + 2 H(+) [RHEA:43340]

Pathway: thiamine diphosphate biosynthesis (cofactor biosynthesis) in Treponema brennaborense DSM 12168.
